A KEGG organism pathway
Organism: Spiroplasma taiwanense (Prokaryotes > Bacteria > Mycoplasmatota > Spiroplasma)
Genes are placed on KEGG's reference pathway by orthology. The organism may not use every step.

Interactions and regulation (reference wiring, genes placed by orthology):
* Key: -> activation, -| inhibition, => induced expression, =| repressed expression, --- binding, -+- dissociation, ..> indirect effect, -/- lost interaction, ... state change.
* Orthophosphate is linked to the complex of pstB + pstA + pstS (relation type not given)
* Spermidine/Putrescine is linked to the complex of potA + potB + potC (relation type not given)
* Maltose/Maltodextrin is linked to ugpC (relation type not given)
* Galactose oligosaccharide/Cyclomaltodextrin/Maltodextrin is linked to ugpC (relation type not given)
* Melibiose/Raffinose/Isomaltotriose is linked to ugpC (relation type not given)
* Mannitol/D-Sorbitol is linked to ugpC (relation type not given)
* Sucrose/Maltose/alpha,alpha-Trehalose is linked to ugpC (relation type not given)
* Oligopeptide is linked to the complex of oppF + oppD + oppC + oppB + oppA (relation type not given)
* Cellobiose is linked to ugpC (relation type not given)
* alpha-1,5-L-Arabinobiose/alpha-1,5-L-Arabinotriose/alpha-1,5-L-Arabinotetraose is linked to ugpC (relation type not given)
* Chitobiose is linked to ugpC (relation type not given)
* D-Glucose/D-Mannose is linked to ugpC (relation type not given)
* Adenosine/Inosine/Uridine is linked to the complex of STAIW_v1c00880 [bmpA] + STAIW_v1c00910 [nupC] + STAIW_v1c00890 [nupA] + STAIW_v1c00900 [nupB] (relation type not given)
* Biotin is linked to the complex of cbiQ + cbiO (relation type not given)

Genes:
* potC (STAIW_v1c01710): spermidine/putrescine ABC transporter permease [K11070]
* potB (STAIW_v1c01700): spermidine/putrescine ABC transporter permease [K11071]
* potA (STAIW_v1c01690): spermidine/putrescine ABC transporter ATP-binding protein [K11072; EC 7.6.2.11]
* ugpC (STAIW_v1c07200): sn-glycerol-3-phosphate ABC transporter ATP-binding protein [K10112; EC 7.5.2.-]
* STAIW_v1c00880: ribose/galactose ABC transporter substrate-binding protein [K07335]
* STAIW_v1c00900: ribose/galactose ABC transporter permease [K23535]
* STAIW_v1c00910: ribose/galactose ABC transporter permease [K23536]
* STAIW_v1c00890: ribose/galactose ABC transporter ATP-binding protein [K23537]
* pstS (STAIW_v1c09270): phosphate ABC transporter substrate-binding protein [K02040]
* pstA (STAIW_v1c09260): phosphate ABC transporter permease [K02037, K02038]
* pstB (STAIW_v1c09250): phosphate ABC transporter ATP-binding protein [K02036; EC 7.3.2.1]
* oppA (STAIW_v1c08650): oligopeptide ABC transporter substrate-binding protein [K15580]
* oppA (STAIW_v1c08710): oligopeptide ABC transporter substrate-binding protein [K15580]
* oppA (STAIW_v1c08810): oligopeptide ABC transporter substrate-binding protein [K15580]
* oppB (STAIW_v1c08690): oligopeptide ABC transporter permease [K15581]
* oppB (STAIW_v1c08760): oligopeptide ABC transporter permease [K15581]
* oppB (STAIW_v1c08830): oligopeptide ABC transporter permease [K15581]
* oppC (STAIW_v1c08680): oligopeptide ABC transporter permease [K15582]
* oppC (STAIW_v1c08740): oligopeptide ABC transporter permease [K15582]
* oppC (STAIW_v1c08820): oligopeptide ABC transporter permease [K15582]
* oppD (STAIW_v1c08670): oligopeptide ABC transporter ATP-binding protein [K15583]
* oppD (STAIW_v1c08730): oligopeptide ABC transporter ATP-binding protein [K15583]
* oppD (STAIW_v1c08790): oligopeptide ABC transporter ATP-binding protein [K15583]
* oppF (STAIW_v1c08660): oligopeptide ABC transporter ATP-binding protein [K10823]
* oppF (STAIW_v1c08720): oligopeptide ABC transporter ATP-binding protein [K10823]
* oppF (STAIW_v1c08780): oligopeptide ABC transporter ATP-binding protein [K10823]
* cbiQ (STAIW_v1c09980): cobalt ABC transporter permease [K16785]
* cbiO (STAIW_v1c10000): cobalt ABC transporter ATP-binding subunit [K16786; EC 7.-.-.-]
* cbiO (STAIW_v1c09990): cobalt ABC transporter ATP-binding subunit [K16787; EC 7.-.-.-]

The pathway described above: ABC transporters - Spiroplasma taiwanense
KEGG pathway stai02010
Class: Environmental Information Processing > Membrane transport
